Various types of N-glycan biosynthesis - Triplophysa rosa
KEGG pathway tros00513
Organism: Triplophysa rosa (Eukaryotes > Animals > Fishes > Cypriniformes)
Genes are placed on KEGG's reference pathway by orthology. The organism may not use every step.
Class: Metabolism > Glycan biosynthesis and metabolism

[Reactions]
* (Glc)3 (GlcNAc)2 (Man)9 (PP-Dol)1 + Protein asparagine => Dolichyl diphosphate + (Glc)3 (GlcNAc)2 (Man)9 (Asn)1. Protein asparagine + G00008 <=> Dolichyl diphosphate + G00009 (R05976, EC 2.4.99.18). Catalysed by dolichyl-diphosphooligosaccharide---protein glycosyltransferase: stt3b (130558067), stt3a (130546025); dolichyl-diphosphooligosaccharide---protein glycosyltransferase subunit 1 (ribophorin I): rpn1 (130571641); dolichyl-diphosphooligosaccharide---protein glycosyltransferase subunit 2 (ribophorin II): rpn2 (130571352); dolichyl-diphosphooligosaccharide---protein glycosyltransferase subunit DAD1/OST2: dad1 (130549693); dolichyl-diphosphooligosaccharide---protein glycosyltransferase subunit DDOST/WBP1: ddost (130545030); dolichyl-diphosphooligosaccharide---protein glycosyltransferase subunit MAGT1/TUSC3: tusc3 (130553707), magt1 (130551297); oligosaccharyltransferase complex subunit OSTC: ostc (130559628); transmembrane protein 258: tmem258 (130551813).
* (GlcNAc)2 (Man)9 (Asn)1 => (GlcNAc)2 (Man)8 (Asn)1. H2O + G00011 <=> D-Mannose + G10694 (R06722, EC 3.2.1.209). Catalysed by endoplasmic reticulum Man9GlcNAc2 1,2-alpha-mannosidase: man1b1a (130569760), man1b1b (130568045).
* (GlcNAc)2 (Man)8 (Asn)1 => (GlcNAc)2 (Man)5 (Asn)1. G10694 + 3 H2O <=> G00012 + 3 D-Mannose (R12479, EC 3.2.1.113). Catalysed by mannosyl-oligosaccharide alpha-1,2-mannosidase: man1a1 (130565800), man1a2 (130555371), 130557580.
* (GlcNAc)2 (Man)5 (Asn)1 => (GlcNAc)3 (Man)5 (Asn)1. UDP-N-acetyl-D-glucosamine + G00012 <=> UDP + G00013 (R05983, EC 2.4.1.101). Catalysed by alpha-1,3-mannosyl-glycoprotein beta-1,2-N-acetylglucosaminyltransferase: mgat1a (130564750), mgat1b (130567355), 130551154.
* (GlcNAc)3 (Man)5 (Asn)1 => (GlcNAc)3 (Man)3 (Asn)1. G00013 + 2 H2O <=> G00014 + 2 alpha-D-Mannose (R05984, EC 3.2.1.114). Catalysed by alpha-mannosidase II: man2a2 (130551908), man2a1 (130564495).
* (GlcNAc)3 (Man)3 (Asn)1 => (GlcNAc)4 (Man)3 (Asn)1. UDP-N-acetyl-D-glucosamine + G00014 <=> UDP + G00015 (R05985, EC 2.4.1.143). Catalysed by alpha-1,6-mannosyl-glycoprotein beta-1,2-N-acetylglucosaminyltransferase: mgat2 (130565683), si:ch73-91k6.2 (130565734).
* (GlcNAc)4 (Man)3 (Asn)1 => Core fucose. GDP-L-fucose + G00015 <=> GDP + Core fucose (R05988, EC 2.4.1.68). Catalysed by glycoprotein 6-alpha-L-fucosyltransferase: fut8b (130566311), fut8a (130560605).
* Core fucose => (Gal)2 (GlcNAc)4 (LFuc)1 (Man)3 (Asn)1. 2 UDP-D-galactose + Core fucose <=> 2 UDP + G00017 (R05989, EC 2.4.1.38). Catalysed by beta-1,4-galactosyltransferase 1: b4galt1l (130563630), b4galt1 (130553360); beta-1,4-galactosyltransferase 2: b4galt2 (130554485); beta-1,4-galactosyltransferase 3: si:dkey-199f5.8 (130558099), b4galt3 (130545433).
* (GlcNAc)3 (Man)3 (Asn)1 => (GlcNAc)3 (LFuc)1 (Man)3 (Asn)1. GDP-L-fucose + G00014 <=> GDP + G10770 (R09319, EC 2.4.1.68). Catalysed by glycoprotein 6-alpha-L-fucosyltransferase: fut8b, fut8a.
* (Gal)1 (GlcNAc)3 (LFuc)1 (Man)3 (Asn)1 => (Gal)1 (GlcNAc)2 (LFuc)1 (Man)3 (Asn)1. G13057 + H2O <=> N-Acetyl-D-glucosamine + G13058 (R09323, EC 3.2.1.52). Catalysed by hexosaminidase: zgc:113333 (130562216), hexd (130569242).
* UDP-N-acetyl-D-glucosamine + N-Acetyl-D-glucosaminyldiphosphodolichol <=> UDP + N,N'-Chitobiosyldiphosphodolichol (R05970, EC 2.4.1.141). Catalysed by beta-1,4-N-acetylglucosaminyltransferase: zgc:92907 (130564186), alg13 (130569711); beta-1,4-N-acetylglucosaminyltransferase: alg14 (130547092).
* GDP-D-mannose + N,N'-Chitobiosyldiphosphodolichol <=> GDP + G00003 (R05972, EC 2.4.1.142). Catalysed by beta-1,4-mannosyltransferase: alg1 (130561373).
* GDP-D-mannose + G00003 <=> GDP + G00004 (R05973, EC 2.4.1.132). Catalysed by alpha-1,3/alpha-1,6-mannosyltransferase: alg2 (130557963).
* UDP-N-acetyl-D-glucosamine + G00015 <=> UDP + G00020 (R05987, EC 2.4.1.145). Catalysed by alpha-1,3-mannosylglycoprotein beta-1,4-N-acetylglucosaminyltransferase A/B: zgc:154054 (130564113), mgat4a (130555274).
* G00005 + GDP-D-mannose <=> G10526 + GDP (R06127, EC 2.4.1.131). Catalysed by alpha-1,2-mannosyltransferase: alg11 (130550677).
* G10526 + GDP-D-mannose <=> G00006 + GDP (R06128, EC 2.4.1.131). Catalysed by alpha-1,2-mannosyltransferase: alg11.
* GDP-D-mannose + G00004 <=> GDP + G00005 (R06238, EC 2.4.1.257). Catalysed by alpha-1,3/alpha-1,6-mannosyltransferase: alg2.
* Dolichyl phosphate D-mannose + G00006 <=> Dolichyl phosphate + G10595 (R06258, EC 2.4.1.258). Catalysed by alpha-1,3-mannosyltransferase: alg3 (130555045).
* Dolichyl phosphate D-mannose + G10596 <=> Dolichyl phosphate + G10597 (R06260, EC 2.4.1.260). Catalysed by alpha-1,6-mannosyltransferase: alg12 (130551367).
* Dolichyl phosphate D-mannose + G10597 <=> Dolichyl phosphate + G00007 (R06261, EC 2.4.1.261). Catalysed by alpha-1,2-mannosyltransferase: alg9 (130550943).

[Interactions and regulation (reference wiring, genes placed by orthology)]
* Key: -> activation, -| inhibition, => induced expression, =| repressed expression, --- binding, -+- dissociation, ..> indirect effect, -/- lost interaction, ... state change.
* man1b1a/man1b1b is linked to man1a1/man1a2/130557580 [MAN1A_C] (relation type not given)
* man1a1/man1a2/130557580 [MAN1A_C] is linked to mgat1a/mgat1b/130551154 [MGAT1] (relation type not given)
* mgat1a/mgat1b/130551154 [MGAT1] is linked to man2a2/man2a1 (relation type not given)
* man2a2/man2a1 is linked to mgat2/si:ch73-91k6.2 (relation type not given)

[Other genes on the map]
* hexa (130552215): beta-hexosaminidase subunit alpha [K12373; EC 3.2.1.52]
* hexb (130567086): beta-hexosaminidase subunit beta isoform X1 [K12373; EC 3.2.1.52]
* zgc:101663 (130571766): alpha-1,3-mannosyl-glycoprotein 4-beta-N-acetylglucosaminyltransferase C [K13748; EC 2.4.1.201, 2.4.1.145]
* mgat4c (130563016): alpha-1,3-mannosyl-glycoprotein 4-beta-N-acetylglucosaminyltransferase C [K13748; EC 2.4.1.201, 2.4.1.145]
* st3gal3b (130553922): ST3 beta-galactoside alpha-2,3-sialyltransferase 3b isoform X1 [K00781; EC 2.4.3.6]
* st3gal3a (130556416): ST3 beta-galactoside alpha-2,3-sialyltransferase 3a isoform X1 [K00781; EC 2.4.3.6]
* b4galnt3b (130562970): beta-1,4-N-acetylgalactosaminyltransferase 3 isoform X1 [K09656; EC 2.4.1.244]
* b4galnt4b (130552068): N-acetyl-beta-glucosaminyl-glycoprotein 4-beta-N-acetylgalactosaminyltransferase 1 isoform X1 [K09657; EC 2.4.1.244]
* b4galnt4a (130552173): N-acetyl-beta-glucosaminyl-glycoprotein 4-beta-N-acetylgalactosaminyltransferase 1 isoform X1 [K09657; EC 2.4.1.244]
* si:ch211-269c21.2 (130551771): carbohydrate sulfotransferase 8 [K09672; EC 2.8.2.-]
* chst8 (130562589): carbohydrate sulfotransferase 8 isoform X1 [K09672; EC 2.8.2.-]

[Compounds on the reference map, across all species]
(GlcNAc)2 (Man)9 (Asn)1; (GlcNAc)2 (Man)5 (Asn)1; (GlcNAc)3 (Man)5 (Asn)1; (GlcNAc)3 (Man)3 (Asn)1; (GlcNAc)4 (Man)3 (Asn)1; Core fucose; (Gal)2 (GlcNAc)4 (LFuc)1 (Man)3 (Asn)1; (GlcNAc)4 (Man)3 (Xyl)1 (Asn)1; (GlcNAc)2 (Man)9 (Asn)1; (GlcNAc)3 (LFuc)2 (Man)3; (GlcNAc)2 (LFuc)1 (Man)3 (Xyl)1 (Asn)1; (GlcNAc)2 (Man)8 (Asn)1; (Gal)2 (GlcNAc)4 (LFuc)1 (Man)3 (Neu5Ac)2 (Asn)1; (GlcNAc)3 (LFuc)1 (Man)3 (Asn)1; (GlcNAc)2 (Man)10 (Asn)1; (GlcNAc)2 (LFuc)2 (Man)3 (Asn)1; (GalNAc)2 (GlcNAc)4 (LFuc)1 (Man)3 (Asn)1; (GlcNAc)2 (Man)13 (Asn)1; (GalNAc)2 (GlcNAc)4 (LFuc)1 (Man)3 (S)2 (Asn)1; (Gal)2 (GlcNAc)4 (LFuc)3 (Man)3 (Xyl)1 (Asn)1; (GlcNAc)2 (Man)15 (Asn)1; (GlcNAc)2 (Man)15 (Asn)1; (GlcNAc)2 (Man)19 (Asn)1; (GlcNAc)2 (Man)23 (Asn)1; (GlcNAc)2 (Man)24 (P)1 (Asn)1; (GlcNAc)2 (Man)31 (P)1 (Asn)1; (Gal)2 (GlcNAc)4 (LFuc)1 (Man)3 (Xyl)1 (Asn)1; (GlcNAc)4 (LFuc)1 (Man)3 (Xyl)1 (Asn)1; (Gal)1 (GlcNAc)3 (LFuc)1 (Man)3 (Asn)1; (Gal)1 (GlcNAc)2 (LFuc)1 (Man)3 (Asn)1; (Gal)1 (GlcNAc)2 (LFuc)2 (Man)3 (Asn)1

[Modules complete in this genome]
* N-glycosylation by oligosaccharyltransferase (M00072)

[Related pathways]
* N-Glycan biosynthesis
